methyl indole-3-acetate interconversion

Organism: Zea mays Ky21
Source: MaizeGDB_E2P2_Ky21 E2P2 pathway table (computationally predicted pathway/genome database)

Identifier: PWY0A-6303
Synonyms: MeIAA interconversion; Methyl IAA biosynthesis; MeIAA biosynthesis
Pathway class: Auxin Biosynthesis
Linked pathways: (indol-3-yl)acetate -> indole-3-acetate biosynthesis II
Evidence in the reference record: experimental
References: PMID 16169896, 18467465, 19369216

Summary (from the reference record of this pathway):
Indole-3-acetic acid (IAA) is an abundant form of the potent phytohormone auxin. It affects many aspects of plant growth and development and also participates in responses to biotic and abiotic stimuli [PMID 15749753, 18541211]. IAA can be conjugated to a number of small molecules, including sugars and amino acids and it can be modified with additional functional groups, including a methyl group. All of these additions, including methylation, can affect the biological activity and biochemical properties of this important hormone [PMID 15749753]. The biological relevance of methyl IAA (MeIAA) is still under investigation. The addition of a methyl group to IAA converts it from an acid to a nonpolar compound and should enable it to cross membranes more easily. [PMID 18467465]. Some experiments suggest that MeIAA is an inactive form of IAA [PMID 18467465]. On the other hand, several studies have shown that the exogenous application of MeIAA can cause auxin-like phenotypic changes in plants, and, in some cases, the phenotypes are even stronger than when IAA is applied directly [PMID 16169896, 17926040]. Therefore, if MeIAA is inactive, this suggests that plants must have adequate levels of MeIAA methylesterase activity to convert exogenously applied MeIAA to IAA. Endogenous MeIAA, like methyl salicylate [PMID 17916738], may be a transport form of the hormone that is moved from its site of production to a site of auxin activity and then transformed into active IAA by methylesterases [PMID 18467465]. MeIAA is difficult to detect in plants [PMID 16169896, 18467465], and this compound only accumulates at very low levels in Arabidopsis [PMID 18367217] however it has been observed in a number of plant species (catalogued in KNApSAcK). In addition, the phenotypic effects caused by changes the levels of IAMT or MES activity in plants argue that this pathway is important for normal plant growth and development [PMID 16169896, 18467465]. Additional work will be needed to clarify the biological role of MeIAA and to identify the taxonomic distribution of this pathway that can reversibly methylate an important regulator of plant growth, development, and environmental response. Please note: Neither MeIAA nor MeIAA methylesterase activity have been experimentally verified in Populus trichocarpa or Picea glauca even though both have active IAA methyltransferases [PMID 17499822, 19369216]. However, it seems likely that the back reaction occurs. Notably, Populus trichocarpa and other Picea species do have predicted proteins with high similarity to the MeIAA methylesterase from Arabidopsis.

Reactions in order:
1. S-adenosyl-L-methionine + (indol-3-yl)acetate => methyl (indol-3-yl)acetate + S-adenosyl-L-homocysteine (EC 2.1.1.278; RXN-9825)
   no enzyme is linked to this step in the database
   follows step 2
2. methyl (indol-3-yl)acetate + H2O => (indol-3-yl)acetate + methanol (EC 3.1.1.1; RXN0A-10711)
   enzyme: carboxylesterase, encoded by Zm00031ab011240, Zm00031ab039690, Zm00031ab039720, Zm00031ab041680, Zm00031ab050790, Zm00031ab053270, Zm00031ab069380, Zm00031ab094820, Zm00031ab096530, Zm00031ab097920, Zm00031ab103040, Zm00031ab104920, Zm00031ab104950, Zm00031ab116090, Zm00031ab116100, Zm00031ab121380, Zm00031ab121390, Zm00031ab123620, Zm00031ab123880, Zm00031ab123890, Zm00031ab123990, Zm00031ab127900, Zm00031ab136490, Zm00031ab149500, Zm00031ab152480, Zm00031ab186790, Zm00031ab186910, Zm00031ab189680, Zm00031ab203310, Zm00031ab210110, Zm00031ab212410, Zm00031ab221830, Zm00031ab234600, Zm00031ab237750, Zm00031ab238250, Zm00031ab247540, Zm00031ab248300, Zm00031ab254930, Zm00031ab282020, Zm00031ab282040, Zm00031ab282060, Zm00031ab282420, Zm00031ab284190, Zm00031ab286420, Zm00031ab288730, Zm00031ab295920, Zm00031ab298970, Zm00031ab299110, Zm00031ab299120, Zm00031ab303580, Zm00031ab305790, Zm00031ab312170, Zm00031ab312180, Zm00031ab312190, Zm00031ab312210, Zm00031ab312220, Zm00031ab320480, Zm00031ab321940, Zm00031ab327950, Zm00031ab328200, Zm00031ab328250, Zm00031ab328320, Zm00031ab328330, Zm00031ab328340, Zm00031ab340480, Zm00031ab342700, Zm00031ab342730, Zm00031ab342750, Zm00031ab342760, Zm00031ab349880, Zm00031ab349890, Zm00031ab352100, Zm00031ab352110, Zm00031ab352120, Zm00031ab352130, Zm00031ab352140, Zm00031ab352190, Zm00031ab356100, Zm00031ab363670, Zm00031ab363950, Zm00031ab364920, Zm00031ab364930, Zm00031ab365960, Zm00031ab380100, Zm00031ab387620, Zm00031ab387630, Zm00031ab391150, Zm00031ab391180, Zm00031ab398290, Zm00031ab414140, Zm00031ab441440, Zm00031ab441450

Genes (92): Zm00031ab011240, Zm00031ab039690, Zm00031ab039720, Zm00031ab041680, Zm00031ab050790, Zm00031ab053270, Zm00031ab069380, Zm00031ab094820, Zm00031ab096530, Zm00031ab097920, Zm00031ab103040, Zm00031ab104920, Zm00031ab104950, Zm00031ab116090, Zm00031ab116100, Zm00031ab121380, Zm00031ab121390, Zm00031ab123620, Zm00031ab123880, Zm00031ab123890, Zm00031ab123990, Zm00031ab127900, Zm00031ab136490, Zm00031ab149500, Zm00031ab152480, Zm00031ab186790, Zm00031ab186910, Zm00031ab189680, Zm00031ab203310, Zm00031ab210110, Zm00031ab212410, Zm00031ab221830, Zm00031ab234600, Zm00031ab237750, Zm00031ab238250, Zm00031ab247540, Zm00031ab248300, Zm00031ab254930, Zm00031ab282020, Zm00031ab282040, Zm00031ab282060, Zm00031ab282420, Zm00031ab284190, Zm00031ab286420, Zm00031ab288730, Zm00031ab295920, Zm00031ab298970, Zm00031ab299110, Zm00031ab299120, Zm00031ab303580, Zm00031ab305790, Zm00031ab312170, Zm00031ab312180, Zm00031ab312190, Zm00031ab312210, Zm00031ab312220, Zm00031ab320480, Zm00031ab321940, Zm00031ab327950, Zm00031ab328200, Zm00031ab328250, Zm00031ab328320, Zm00031ab328330, Zm00031ab328340, Zm00031ab340480, Zm00031ab342700, Zm00031ab342730, Zm00031ab342750, Zm00031ab342760, Zm00031ab349880, Zm00031ab349890, Zm00031ab352100, Zm00031ab352110, Zm00031ab352120, Zm00031ab352130, Zm00031ab352140, Zm00031ab352190, Zm00031ab356100, Zm00031ab363670, Zm00031ab363950, Zm00031ab364920, Zm00031ab364930, Zm00031ab365960, Zm00031ab380100, Zm00031ab387620, Zm00031ab387630, Zm00031ab391150, Zm00031ab391180, Zm00031ab398290, Zm00031ab414140, Zm00031ab441440, Zm00031ab441450
